L-cysteine biosynthesis in Biomaibacter acetigenes

Class: Amino-acid biosynthesis. Proteins placed by automatic annotation (unreviewed entries).

Sub-pathway: L-cysteine from L-serine
Step 1 of 2: serine O-acetyltransferase (EC 2.3.1.30). Genes: cysE (D2962_16035, A0A3G2R8V3)
  L-serine + acetyl-CoA = O-acetyl-L-serine + CoA [RHEA:24560]
Step 2 of 2: cysteine synthase (EC 2.5.1.47). Genes: cysK (D2962_10555, A0A3G2R6F2), cysK (D2962_10710, A0A3G2R6J4)
  O-acetyl-L-serine + hydrogen sulfide = L-cysteine + acetate [RHEA:14829]
